Pathway: One carbon pool by folate - Corynebacterium auris
KEGG pathway caui00670
Organism: Corynebacterium auris (Prokaryotes > Bacteria > Actinomycetota > Corynebacterium)
Genes are placed on KEGG's reference pathway by orthology. The organism may not use every step.
Only part of this genome's gene assignments is listed here.
Class: Metabolism > Metabolism of cofactors and vitamins

C1-unit interconversion, prokaryotes (module M00140, complete in this genome)
Step 1: Tetrahydrofolate <=> 5,10-Methylenetetrahydrofolate. 5,10-Methylenetetrahydrofolate + Glycine + H2O <=> Tetrahydrofolate + L-Serine (R00945, EC 2.1.2.1). Catalysed by glycine hydroxymethyltransferase: glyA1 (CAURIS_03990).
Step 2: 5,10-Methylenetetrahydrofolate <=> 5,10-Methenyltetrahydrofolate. 5,10-Methylenetetrahydrofolate + NADP+ <=> 5,10-Methenyltetrahydrofolate + NADPH (R01220, EC 1.5.1.5). Catalysed by methylenetetrahydrofolate dehydrogenase (NADP+) / methenyltetrahydrofolate cyclohydrolase: folD (CAURIS_02435).
Step 3: 5,10-Methenyltetrahydrofolate <=> 10-Formyltetrahydrofolate. 5,10-Methenyltetrahydrofolate + H2O <=> 10-Formyltetrahydrofolate + H+ (R01655, EC 3.5.4.9). Catalysed by methylenetetrahydrofolate dehydrogenase (NADP+) / methenyltetrahydrofolate cyclohydrolase: folD.
Step 4: 10-Formyltetrahydrofolate <=> Tetrahydrofolate. Tetrahydrofolate + Formate + ATP <=> ADP + Orthophosphate + 10-Formyltetrahydrofolate (R00943, EC 6.3.4.3). Catalysed by formate--tetrahydrofolate ligase: fhs (CAURIS_05750).

Betaine biosynthesis, choline => betaine (module M00555, complete in this genome)
Step 1: Choline => Betaine aldehyde. Choline + Acceptor <=> Betaine aldehyde + Reduced acceptor (R01025, EC 1.1.99.1). Catalysed by choline dehydrogenase: betA (CAURIS_00510).
Step 2: Betaine aldehyde => Betaine. Betaine aldehyde + NAD+ + H2O <=> Betaine + NADH + 2 H+ (R02565, EC 1.2.1.8). Catalysed by betaine-aldehyde dehydrogenase: gbsA (CAURIS_00520). Alternatively: Betaine aldehyde + NADP+ + H2O <=> Betaine + NADPH + 2 H+ (R02566, EC 1.2.1.8). Catalysed by betaine-aldehyde dehydrogenase: gbsA.

Methionine degradation (module M00035, partly present)
Step 1: L-Methionine => S-Adenosyl-L-methionine. Orthophosphate + Diphosphate + S-Adenosyl-L-methionine <=> ATP + L-Methionine + H2O (R00177, EC 2.5.1.6). Catalysed by S-adenosylmethionine synthetase: metK1 (CAURIS_06060), metK2 (CAURIS_06155).
Step 2: S-Adenosyl-L-methionine => S-Adenosyl-L-homocysteine. S-Adenosyl-L-methionine + DNA cytosine <=> S-Adenosyl-L-homocysteine + 5-Methylcytosine in DNA (R04858, EC 2.1.1.37). Catalysed by DNA (cytosine-5)-methyltransferase 1: aplIM (CAURIS_04385).
Step 3: S-Adenosyl-L-homocysteine => L-Homocysteine. S-Adenosyl-L-homocysteine + H2O <=> Adenosine + L-Homocysteine (R00192, EC 3.13.2.1). Catalysed by adenosylhomocysteinase: ahcY (CAURIS_02820).
Step 4: L-Serine + L-Homocysteine => L-Cystathionine. Reaction R01290.

Further reactions
Tetrahydrofolate <=> 5,10-Methylenetetrahydrofolate. [Protein]-S8-aminomethyldihydrolipoyllysine + Tetrahydrofolate <=> Dihydrolipoylprotein + 5,10-Methylenetetrahydrofolate + Ammonia (R04125, EC 2.1.2.10). Catalysed by glycine cleavage system T protein (aminomethyltransferase): gcvT (CAURIS_07720).
5,10-Methylenetetrahydrofolate <=> Dihydrofolate. dUMP + 5,10-Methylenetetrahydrofolate <=> Dihydrofolate + dTMP (R02101, EC 2.1.1.45). Catalysed by thymidylate synthase: thyA (CAURIS_03390).
Dihydrofolate <=> Tetrahydrofolate. Tetrahydrofolate + NAD+ <=> Dihydrofolate + NADH + H+ (R00936, EC 1.5.1.3). Catalysed by dihydrofolate reductase: folA (CAURIS_03385).
Dihydrofolate <=> Tetrahydrofolate. Tetrahydrofolate + NADP+ <=> Dihydrofolate + NADPH + H+ (R00939, EC 1.5.1.3). Catalysed by dihydrofolate reductase: folA.
5,10-Methylenetetrahydrofolate <=> Tetrahydrofolate. 5,10-Methylenetetrahydrofolate + dUMP + NADPH + H+ <=> Tetrahydrofolate + dTMP + NADP+ (R06613, EC 2.1.1.148). Catalysed by thymidylate synthase (FAD): thyX (CAURIS_06875).
5,10-Methylenetetrahydrofolate => 5-Methyltetrahydrofolate. 5-Methyltetrahydrofolate + NAD+ <=> 5,10-Methylenetetrahydrofolate + NADH + H+ (R07168, EC 1.5.1.54). Catalysed by methylenetetrahydrofolate reductase (NADH): metF (CAURIS_00120).
5,10-Methenyltetrahydrofolate => Folinic acid. Folinic acid <=> 5,10-Methenyltetrahydrofolate + H2O (R02300, EC 2.1.2.10). Catalysed by glycine cleavage system T protein (aminomethyltransferase): gcvT.
5,10-Methenyltetrahydrofolate => Tetrahydrofolate. 5'-Phosphoribosylglycinamide + 5,10-Methenyltetrahydrofolate + H2O <=> 5'-Phosphoribosyl-N-formylglycinamide + Tetrahydrofolate (R04326, EC 2.1.2.2). Catalysed by phosphoribosylglycinamide formyltransferase 1: purN (CAURIS_03455).
10-Formyltetrahydrofolate <=> Tetrahydrofolate. 10-Formyltetrahydrofolate + 5'-Phosphoribosylglycinamide <=> Tetrahydrofolate + 5'-Phosphoribosyl-N-formylglycinamide (R04325, EC 2.1.2.2). Catalysed by phosphoribosylglycinamide formyltransferase 1: purN.
10-Formyltetrahydrofolate <=> Tetrahydrofolate. 10-Formyltetrahydrofolate + 1-(5'-Phosphoribosyl)-5-amino-4-imidazolecarboxamide <=> Tetrahydrofolate + 1-(5'-Phosphoribosyl)-5-formamido-4-imidazolecarboxamide (R04560, EC 2.1.2.3). Catalysed by phosphoribosylaminoimidazolecarboxamide formyltransferase / IMP cyclohydrolase: purH (CAURIS_03460).
Folate => Tetrahydrofolate. Tetrahydrofolate + 2 NAD+ <=> Folate + 2 NADH + 2 H+ (R00937, EC 1.5.1.3). Catalysed by dihydrofolate reductase: folA.
Folate => Tetrahydrofolate. Tetrahydrofolate + 2 NADP+ <=> Folate + 2 NADPH + 2 H+ (R00940, EC 1.5.1.3). Catalysed by dihydrofolate reductase: folA.
Folate <=> Dihydrofolate. Dihydrofolate + NAD+ <=> Folate + NADH + H+ (R02235, EC 1.5.1.3). Catalysed by dihydrofolate reductase: folA.
Folate <=> Dihydrofolate. Dihydrofolate + NADP+ <=> Folate + NADPH + H+ (R02236, EC 1.5.1.3). Catalysed by dihydrofolate reductase: folA.

Other genes on the map
gcvP (CAURIS_07715): glycine cleavage system P protein (glycine dehydrogenase) [K00281; EC 1.4.4.2]
lpd (CAURIS_01310): dihydrolipoyl dehydrogenase [K00382; EC 1.8.1.4]
gcvH (CAURIS_07725): glycine cleavage system H protein [K02437]

Modules complete in this genome
Tetrahydrofolate biosynthesis, GTP => THF (M00126)
C1-unit interconversion, prokaryotes (M00140)
Betaine biosynthesis, choline => betaine (M00555)
Glycine cleavage system (M00621)
